Pathway: Arginine and proline metabolism - Campylobacter molothri
KEGG pathway cmol00330
Organism: Campylobacter molothri (Prokaryotes > Bacteria > Campylobacterota > Campylobacter)
Derived from the reference map by orthology, which does not show that the pathway is active here.
Only part of this genome's gene assignments is listed here.
Class: Metabolism > Amino acid metabolism

Reactions
* L-Arginine => Agmatine. L-Arginine <=> Agmatine + CO2 (R00566, EC 4.1.1.19). Catalysed by arginine decarboxylase: speA (CMOL_0692).
* Agmatine => N-Carbamoylputrescine. Agmatine + H2O <=> N-Carbamoylputrescine + Ammonia (R01416, EC 3.5.3.12). Catalysed by agmatine deiminase: aguA (CMOL_0569).
* N-Carbamoylputrescine => Putrescine. N-Carbamoylputrescine + H2O <=> Putrescine + CO2 + Ammonia (R01152, EC 3.5.1.53). Catalysed by N-carbamoylputrescine amidase: aguB (CMOL_0571).
* Agmatine => N1-[(S)-3-amino-3-carboxypropyl]agmatine. N1-[(S)-3-amino-3-carboxypropyl]agmatine + NADP+ + H2O <=> Agmatine + L-Aspartate 4-semialdehyde + NADPH + H+ (R13291, EC 1.5.1.55). Catalysed by carboxyaminopropylagmatine dehydrogenase: CMOL_1351.
* N1-[(S)-3-amino-3-carboxypropyl]agmatine => N1-(3-Aminopropyl)agmatine. N1-[(S)-3-amino-3-carboxypropyl]agmatine <=> N1-(3-Aminopropyl)agmatine + CO2 (R13284, EC 4.1.1.127). Catalysed by carboxyaminopropylagmatine decarboxylase: nspC (CMOL_1182).
* L-erythro-4-Hydroxyglutamate => (4R)-4-Hydroxy-2-oxoglutarate. L-erythro-4-Hydroxyglutamate + 2-Oxoglutarate <=> (4R)-4-Hydroxy-2-oxoglutarate + L-Glutamate (R05052, EC 2.6.1.1). Catalysed by aspartate aminotransferase: aspB (CMOL_0695).
